Organism: Carica papaya
Source: PapayaCyc enzyme list, placed on PMN pathways by enzyme name (computationally predicted pathway/genome database)

Reaction steps:
1. 5,6,7,8-tetrahydrobiopterin + L-tyrosine + dioxygen => L-dopa + 4a-hydroxy-L-erythro-5,6,7,8-tetrahydrobiopterin (EC 1.14.16.2)
   no enzyme is linked to this step in the database
2. L-dopa + 2-oxoglutarate <=> 3-(3,4-dihydroxyphenyl)pyruvate + L-glutamate (EC 2.6.1.49)
   no enzyme is linked to this step in the database
3. 3-(3,4-dihydroxyphenyl)pyruvate + NAD(P)H + H+ => (R)-3-(3,4-dihydroxyphenyl)lactate + NAD(P)+ (EC 1.1.1.237)
   enzyme: hydroxyphenyllactate dehydrogenase, encoded by EVM.TU.SUPERCONTIG_586.1, EVM.TU.SUPERCONTIG_586.2
4. (R)-3-(3,4-dihydroxyphenyl)lactate + (E)-caffeoyl-CoA => rosmarinate + coenzyme A (EC 2.3.1.140)
   enzyme: rosmarinic acid synthase, encoded by EVM.TU.SUPERCONTIG_55.105

Genes (3): EVM.TU.SUPERCONTIG_586.1, EVM.TU.SUPERCONTIG_586.2, EVM.TU.SUPERCONTIG_55.105

This is the pathway rosmarinic acid biosynthesis II

Identifier: PWY-5049
Pathway class: Rosmarinate Biosynthesis
Part of: superpathway of rosmarinic acid biosynthesis
Evidence in the reference record: computational

Summary (from the reference record of this pathway):
General background: Rosmarinic acid (RA) is an ester of caffeic acid and 3,4-dihydrophenyllactic acid and is widely spread in species of the Lamiaceae and Boraginaceae [PMID 12482446] but also occurs in lower plants such as ferns and hornworts [PMID 12721853]. RA biosynthesis has been first investigated in Mentha arvense and Mentha piperita [PMID 5484678] confirming the involvement of two parallel pathways for the making of rosmarinic acid. The metabolic origin for the formation of the two crucial compounds coumaroyl-CoA and 4-hydroxyphenyllactate was identified as L-phenylalanine and L-tyrosine, respectively. Further research led to the clarification of the biosynthetic route in Coleus blumei (syn. Solenostemon scutellarioides) [PMID 12482446]. About the pathway: The most experimental support for the RA biosynthesis has been obtained from species of the Lamiaceae family (Coleus blumei, Anchusa officinalis) elucidating the detailed enzymatic steps resulting in the formation of RA (rosmarinic acid biosynthesis I). However, several enzymes of this pathway possess the ability to convert different substrates with comparable efficiency indicating that the production of rosmarinic acid may also be accomplished via a pathway variant (this pathway). Two crucial steps in the RA biosynthetic route comprise the reduction of 4-hydroxyphenylpyruvate to 4-hydroxyphenyllactate (hydroxyphenylpyruvate reductase - [PMID 15284489]) and the subsequent connection of this RA intermediate with coumaroyl-CoA in a transesterification reaction catalyzed by rosmarinic acid synthase. In addition to their usual monohydroxylated substrates both enzymes convert readily the corresponding dihydroxylated substrates to 3,4-dihydroxyphenyllactic acid (DHPL) [PMID 15284489]and rosmarinic acid, respectively. The enzyme catalyzing the entry step into this potential pathway is tyrosine hydroxylase (EC 1.14.16.2) and has been purified from Portulaca grandiflora. The formation of L-3,4-dihydroxyphenylalanine (DOPA) can also be accomplished by the action of polyphenol oxidases (EC 1.10.3.1) (e.g. [PMID 7948897]). The following reaction (transamination to 3,4-dihydroxypyruvate) has been found to be occurring in animals and bacteria but remains to be validated for plants. It is not known precisely at what stage in the rosmarinic acid biosynthesis the two hydroxygroups in the 3- and 3'-position of the phenolic rings are introduced. At present the depicted pathway can not be ruled out but it is more likely that the major biogenesis of RA proceeds via the pathway described in rosmarinic acid biosynthesis I.
